Organism: Bombilactobacillus mellis. Proteins placed by automatic annotation (unreviewed entries).

Member: ribonucleoside-diphosphate reductase (EC 1.17.4.1). Genes: nrdF (JG29_15010, A0A0F4KPX8), JG29_15000 (A0A0F4KR23)
  a 2'-deoxyribonucleoside 5'-diphosphate + [thioredoxin]-disulfide + H2O = a ribonucleoside 5'-diphosphate + [thioredoxin]-dithiol [RHEA:23252]

Pathway: DNA replication (genetic information processing) in Bombilactobacillus mellis.
